A KEGG organism pathway
Organism: Mycolicibacterium aubagnense (Prokaryotes > Bacteria > Actinomycetota > Mycolicibacterium)
Projected from a reference pathway through KEGG orthologs, so not all of it need apply to this organism.

[Reaction sequence 1 (genes listed for only part of it)]
1) GTP => 2,5-Diamino-6-(5-phospho-D-ribosylamino)pyrimidin-4(3H)-one. GTP + 4 H2O <=> Formate + 2,5-Diamino-6-(5-phospho-D-ribosylamino)pyrimidin-4(3H)-one + 2 Orthophosphate (R00425, EC 3.5.4.25). Catalysed by 3,4-dihydroxy 2-butanone 4-phosphate synthase / GTP cyclohydrolase II: ribAB (MAUB_02980).
2) 2,5-Diamino-6-(5-phospho-D-ribosylamino)pyrimidin-4(3H)-one => 5-Amino-6-(5'-phosphoribosylamino)uracil. 2,5-Diamino-6-(5-phospho-D-ribosylamino)pyrimidin-4(3H)-one + H2O <=> 5-Amino-6-(5'-phosphoribosylamino)uracil + Ammonia (R03459, EC 3.5.4.26). Catalysed by diaminohydroxyphosphoribosylaminopyrimidine deaminase / 5-amino-6-(5-phosphoribosylamino)uracil reductase: ribD (MAUB_02920).
3) 5-Amino-6-(5'-phosphoribosylamino)uracil => 5-Amino-6-(5'-phospho-D-ribitylamino)uracil. 5-Amino-6-(5'-phospho-D-ribitylamino)uracil + NADP+ <=> 5-Amino-6-(5'-phosphoribosylamino)uracil + NADPH + H+ (R03458, EC 1.1.1.193). Catalysed by diaminohydroxyphosphoribosylaminopyrimidine deaminase / 5-amino-6-(5-phosphoribosylamino)uracil reductase: ribD.
4) 5-Amino-6-(5'-phospho-D-ribitylamino)uracil => 5-Amino-6-(1-D-ribitylamino)uracil. Reaction R07280. No gene is listed for this step.
5) New starting compound: D-Ribulose 5-phosphate => L-3,4-Dihydroxybutan-2-one 4-phosphate. D-Ribulose 5-phosphate <=> L-3,4-Dihydroxybutan-2-one 4-phosphate + Formate (R07281, EC 4.1.99.12). Catalysed by 3,4-dihydroxy 2-butanone 4-phosphate synthase / GTP cyclohydrolase II: ribAB.
6) 5-Amino-6-(1-D-ribitylamino)uracil + L-3,4-Dihydroxybutan-2-one 4-phosphate => 6,7-Dimethyl-8-(D-ribityl)lumazine. 5-Amino-6-(1-D-ribitylamino)uracil + L-3,4-Dihydroxybutan-2-one 4-phosphate <=> 6,7-Dimethyl-8-(D-ribityl)lumazine + 2 H2O + Orthophosphate (R04457, EC 2.5.1.78). Catalysed by 6,7-dimethyl-8-ribityllumazine synthase: ribH (MAUB_02990).
7) 6,7-Dimethyl-8-(D-ribityl)lumazine => Riboflavin. 2 6,7-Dimethyl-8-(D-ribityl)lumazine <=> Riboflavin + 5-Amino-6-(1-D-ribitylamino)uracil (R00066, EC 2.5.1.9). Catalysed by riboflavin synthase: ribE (MAUB_02970).
8) Riboflavin => FMN. ATP + Riboflavin <=> ADP + FMN (R00549, EC 2.7.1.26). Catalysed by riboflavin kinase / FMN adenylyltransferase: ribF (MAUB_55830).
9) FMN => FAD. ATP + FMN <=> Diphosphate + FAD (R00161, EC 2.7.7.2). Catalysed by riboflavin kinase / FMN adenylyltransferase: ribF.

[Further reactions]
Reduced FMN => Dimethylbenzimidazole. Reduced FMN + Oxygen <=> Dimethylbenzimidazole + D-Erythrose 4-phosphate + H2O (R09083, EC 1.13.11.79). Catalysed by 5,6-dimethylbenzimidazole synthase: bluB (MAUB_23490).

[Compounds on the reference map, across all species]
FAD; GTP; FMN; D-Ribulose 5-phosphate; Dimethylallyl diphosphate; Riboflavin; Ribitol; Reduced riboflavin; 5-Amino-6-(5'-phosphoribosylamino)uracil; 2,5-Diamino-6-(5-phospho-D-ribosylamino)pyrimidin-4(3H)-one; FADH2; Prenol; Lumichrome; Reduced FMN; Dimethylbenzimidazole; 6,7-Dimethyl-8-(D-ribityl)lumazine; 5-Amino-6-(5'-phospho-D-ribitylamino)uracil; 5-Amino-6-(1-D-ribitylamino)uracil; 7-Hydroxy-6-methyl-8-ribityllumazine; L-3,4-Dihydroxybutan-2-one 4-phosphate; 2-Amino-5-formylamino-6-(5-phospho-D-ribosylamino)pyrimidin-4(3H)-one; 2,5-Diamino-6-(5-phospho-D-ribitylamino)pyrimidin-4(3H)-one; Dimethylallyl phosphate; Prenylated FMNH2

Name of this pathway: Riboflavin metabolism - Mycolicibacterium aubagnense
KEGG pathway maub00740
Class: Metabolism > Metabolism of cofactors and vitamins

[Related pathways]
Pentose phosphate pathway; Pentose and glucuronate interconversions; Purine metabolism; Porphyrin metabolism; Terpenoid backbone biosynthesis
